Escherichia coli CREC-544

Carbohydrate-active enzymes of this genome, by CAZy family (locus or protein name [GenBank protein]).
Taxonomy ID: 562
Lineage: cellular organisms; Bacteria; Pseudomonadati; Pseudomonadota; Gammaproteobacteria; Enterobacterales; Enterobacteriaceae; Escherichia
Glycoside Hydrolases (GH) in 49 proteins; GlycosylTransferases (GT) in 44 proteins; Carbohydrate Esterases (CE) in 5 proteins; Carbohydrate-Binding Modules (CBM) in 6 proteins

GH1 (3): CU077_12640 [ATX14843.1]; CU077_19010 [ATX17176.1]; CU077_19895 [ATX16161.1]
GH2 (3): CU077_12320 [ATX14787.1]; CU077_05825 (LacZ) [ATX13619.1]; CU077_21300 [ATX16407.1]
GH3 (2): CU077_14655 [ATX15200.1]; CU077_09025 [ATX14200.1]
GH4 (3): CU077_02650 [ATX13044.1]; CU077_11680 [ATX14668.1]; CU077_24690 [ATX17027.1]
GH8 (1): CU077_23725 [ATX16848.1]
GH13 (4): CU077_13545 [ATX15008.1]; CU077_03330 (TreC) [ATX13167.1]; CU077_10630 [ATX14483.1]; CU077_23955 [ATX16892.1]
GH23 (5): CU077_04040 [ATX13294.1]; CU077_14280 [ATX15134.1]; CU077_02125 [ATX12948.1]; CU077_18030 [ATX15824.1]; CU077_20235 [ATX16225.1]
GH23+CBM50+CBM50 (1): CU077_05235 [ATX13514.1]
GH25 (1): CU077_09235 [ATX14242.1]
GH31 (3): CU077_01120 [ATX12770.1]; CU077_04200 [ATX13324.1]; CU077_24475 [ATX16990.1]
GH32 (1): CU077_19295 [ATX16051.1]
GH37 (2): CU077_14235 (TreA) [ATX15125.1]; CU077_23650 (TreF) [ATX16836.1]
GH63 (1): CU077_21320 [ATX16411.1]
GH65 (1): CU077_13510 [ATX15001.1]
GH73 (1): CU077_14795 (FlgJ) [ATX15228.1]
GH77 (1): CU077_23020 [ATX16719.1]
GH102 (1): CU077_19500 [ATX16090.1]
GH103 (1): CU077_18935 [ATX15985.1]
GH104 (2): CU077_07025 [ATX13839.1]; CU077_18240 [ATX15865.1]
GH106 (1): CU077_01790 [ATX12888.1]
GH127 (1): CU077_24030 [ATX16907.1]
GH186 (2): CU077_14960 (MdoG) [ATX17149.1]; CU077_13205 (MdoD) [ATX14946.1]
GHnc (4): CU077_25410 [ATX17324.1]; CU077_25865 [ATX17403.1]; CU077_23950 [ATX16891.1]; CU077_14705 [ATX15210.1]
GT2 (12): CU077_09450 [ATX14283.1]; CU077_09550 [ATX14303.1]; CU077_05910 [ATX13632.1]; CU077_14955 [ATX15259.1]; CU077_16530 [ATX15543.1]; CU077_09595 [ATX14311.1]; CU077_15075 (PgaC) [ATX15278.1]; CU077_09470 [ATX14287.1]; CU077_24240 [ATX16944.1]; CU077_24275 [ATX16951.1]; CU077_23735 (BcsA) [ATX16850.1]; CU077_20550 [ATX16269.1]
GT2+GT2 (1): CU077_20570 [ATX16272.1]
GT4 (4): CU077_09560 [ATX14305.1]; CU077_09525 (WcaL) [ATX14298.1]; CU077_09495 (WcaI) [ATX14292.1]; CU077_24305 [ATX16957.1]
GT5 (1): CU077_23090 [ATX16732.1]
GT8 (3): CU077_24295 [ATX16955.1]; CU077_24280 [ATX16952.1]; CU077_24290 [ATX16954.1]
GT9 (3): CU077_24260 [ATX16948.1]; CU077_24265 [ATX16949.1]; CU077_24310 [ATX16958.1]
GT19 (1): CU077_05085 [ATX13491.1]
GT20 (1): CU077_10795 [ATX14511.1]
GT26 (1): CU077_00595 [ATX12680.1]
GT28 (1): CU077_04595 (MurG) [ATX13399.1]
GT30 (1): CU077_24315 [ATX16959.1]
GT35 (2): CU077_23025 [ATX16720.1]; CU077_23085 [ATX16731.1]
GT51 (4): CU077_04920 (MrcB) [ATX13460.1]; CU077_17830 [ATX15785.1]; CU077_22890 [ATX16697.1]; CU077_21970 [ATX16526.1]
GT56 (1): CU077_00585 [ATX12678.1]
GT83 (1): CU077_16545 [ATX15546.1]
GT107+GT107 (1): CU077_20540 [ATX16267.1]
GT119 (2): CU077_04590 [ATX13398.1]; CU077_07610 [ATX13946.1]
GT120 (1): CU077_00590 [ATX12679.1]
GT121 (1): CU077_24270 [ATX16950.1]
GT124 (1): CU077_09555 [ATX14304.1]
GTnc (1): CU077_09460 (WcaC) [ATX14285.1]
CE4+GH153 (1): CU077_15070 (PgaB) [ATX15277.1]
CE8 (1): CU077_08390 [ATX14082.1]
CE9 (2): CU077_07820 [ATX13979.1]; CU077_21620 (NagA) [ATX16463.1]
CE11 (1): CU077_04625 (LpxC) [ATX13405.1]
CBM34+GH13 (1): CU077_06110 [ATX13668.1]
CBM48+GH13 (2): CU077_23100 [ATX16734.1]; CU077_23105 [ATX16735.1]
CBM50 (2): CU077_11000 [ATX14547.1]; CU077_18740 [ATX15951.1]